L-aspartate degradation II

Organism: Spirodela polyrhiza
Source: SpirodelaCyc enzyme list, placed on PMN pathways by enzyme name (computationally predicted pathway/genome database)

Identifier: MALATE-ASPARTATE-SHUTTLE-PWY
Pathway class: Generation of Precursor Metabolites and Energy
Evidence in the reference record: computational

Summary (from the reference record of this pathway):
In this eukaryotic route of aspartate degradation, aspartate is converted to malate as part of the reversible malate-aspartate shuttle. This pathway spans the mitochondrial and cytoplasmic spaces, transferring reducing equivalents across the mitochondrial membrane. It is one of several shuttle mechanisms used to transfer electrons from cytosolic NADH produced by glycolysis into the mitochondrion, because NADH itself cannot cross the inner mitochondrial membrane. Inside the mitochondrion, NADH can be oxidized by the electron transport chain to produce ATP.

In the cytosolic reactions of this shuttle shown here, oxaloacetate produced by transamination of aspartate is reduced to malate by electrons from NADH. Malate is transported into the mitochondrial matrix via the malate-α-ketoglutarate carrier. There, malate is oxidized by NAD+ back to oxaloacetate, forming NADH. Mitochondrial oxaloacetate (which also does not readily cross the inner mitochondrial membrane) is transaminated to aspartate, which can be transported back to the cytosol via the glutamate-aspartate carrier. In the cytosol, oxaloacetate is regenerated by transamination of aspartate. Because this shuttle is reversible, electrons from NADH are brought into the mitochondrion when the NADH/NAD+ ratio is higher in the cytosol than in the mitochondrial matrix. The malate-aspartate shuttle yields approximately 3 molecules of ATP per molecule of cytosolic NADH [Voet04].

In mammals, this shuttle is found in liver, heart and kidney. The malate-aspartate shuttle may be present in fungi [PMID 14622413]. In plants, however, a malate/oxaloacetate shuttle has been described [PMID 14671011].

In another route of aspartate degradation in eukaryotes and prokaryotes, aspartate is converted to the corresponding keto acid, oxaloacetate (a TCA cycle I (prokaryotic) intermediate), by the transamination reaction shown here (see pathway L-aspartate degradation I). This reversible reaction also biosynthesizes aspartate (see pathway L-aspartate biosynthesis). In addition, aspartate is a precursor for many other compounds including lysine, threonine, methionine and NAD+ (see aspartate superpathway and pathway L-aspartate biosynthesis). In mammals and most land vertebrates, aspartate can also be degraded by entering the urea cycle at the point of citrulline, and is ultimately converted to fumarate (see pathway urea cycle). In prokaryotes, aspartate can be degraded to fumarate by aspartate ammonia-lyase (see pathway L-glutamate degradation II).

Reaction steps:
1. L-aspartate + 2-oxoglutarate <=> oxaloacetate + L-glutamate (EC 2.6.1.1; ASPAMINOTRANS-RXN)
   enzyme: aspartate transaminase, encoded by SPIPO20G0028900, SPIPO18G0007900, SPIPO19G0006500, SPIPO28G0010000
2. oxaloacetate + NADH + H+ <=> (S)-malate + NAD+ (EC 1.1.1.37; MALATE-DEH-RXN)
   enzyme: malate dehydrogenase, encoded by SPIPO14G0023600, SPIPO16G0053000, SPIPO24G0003200, SPIPO5G0057800, SPIPO2G0037500, SPIPO8G0040800, SPIPO21G0034900, SPIPO11G0064500, SPIPO17G0044800, SPIPO26G0020000, SPIPO26G0020300

Genes (15): SPIPO20G0028900, SPIPO18G0007900, SPIPO19G0006500, SPIPO28G0010000, SPIPO14G0023600, SPIPO16G0053000, SPIPO24G0003200, SPIPO5G0057800, SPIPO2G0037500, SPIPO8G0040800, SPIPO21G0034900, SPIPO11G0064500, SPIPO17G0044800, SPIPO26G0020000, SPIPO26G0020300
